A KEGG organism pathway
Organism: Lysobacter sp. TY2-98 (Prokaryotes > Bacteria > other Gammaproteobacteria > Lysobacter)
Derived from the reference map by orthology, which does not show that the pathway is active here.

Reactions
L-Glutamate => 2-Oxoglutarate. L-Glutamate + NAD+ + H2O <=> 2-Oxoglutarate + Ammonia + NADH + H+ (R00243, EC 1.4.1.2). Catalysed by glutamate dehydrogenase: DWG18_05875.
Taurine => 5-L-Glutamyl-taurine. (5-L-Glutamyl)-peptide + Taurine <=> Peptide + 5-L-Glutamyl-taurine (R01687, EC 2.3.2.2). Catalysed by gamma-glutamyltranspeptidase / glutathione hydrolase: ggt (DWG18_07005).
L-Alanine <=> Pyruvate. L-Alanine + NAD+ + H2O <=> Pyruvate + Ammonia + NADH + H+ (R00396, EC 1.4.1.1). Catalysed by alanine dehydrogenase: DWG18_05530.

The pathway described above: Taurine and hypotaurine metabolism - Lysobacter sp. TY2-98
KEGG pathway lyt00430
Class: Metabolism > Metabolism of other amino acids
